AGORA2 Bifidobacterium kashiwanohense DSM 21854: Fatty acid synthesis
Organism: Bifidobacterium kashiwanohense DSM 21854
101 reactions and 5 genes.

reaction | equation | compartment | EC | gene rule | PMID
3OAR10M11: 10-methyl-3-oxo-undecanoyl-ACPNADP+ oxidoreductase | 10-methyl-3-oxo-undecanoyl-ACP + H+ + NADPH <-> 10-methyl-3-hydroxy-undecanoyl-ACP + NADP+ | cytosol | 1.1.1.100 | g.239945.CDS.1870 | -
3OAR12M13: 12-methyl-3-oxo-tridecanoyl-ACPNADP+ oxidoreductase | 12-methyl-3-oxo-tridecanoyl-ACP + H+ + NADPH <-> 12-methyl-3-hydroxy-tridecanoyl-ACP + NADP+ | cytosol | 1.1.1.100 | g.239945.CDS.1870 | -
3OAR14M15: 14-methyl-3-oxo-pentadecanoyl-ACPNADP+ oxidoreductase | 14-methyl-3-oxo-pentadecanoyl-ACP + H+ + NADPH <-> 14-methyl-3-hydroxy-pentadecanoyl-ACP + NADP+ | cytosol | 1.1.1.100 | g.239945.CDS.1870 | -
3OAR4M5: 4-methyl-3-oxo-pentanoyl-ACPNADP+ oxidoreductase | 4-methyl-3-oxo-pentanoyl-ACP + H+ + NADPH <-> 4-methyl-3-hydroxy-pentanoyl-ACP + NADP+ | cytosol | 1.1.1.100 | g.239945.CDS.1870 | -
3OAR6M7: 6-methyl-3-oxo-heptanoyl-ACPNADP+ oxidoreductase | 6-methyl-3-oxo-heptanoyl-ACP + H+ + NADPH <-> 6-methyl-3-hydroxy-heptanoyl-ACP + NADP+ | cytosol | 1.1.1.100 | g.239945.CDS.1870 | -
3OAR8M9: 8-methyl-3-oxo-nonanoyl-ACPNADP+ oxidoreductase | 8-methyl-3-oxo-nonanoyl-ACP + H+ + NADPH <-> 8-methyl-3-hydroxy-nonanoyl-ACP + NADP+ | cytosol | 1.1.1.100 | g.239945.CDS.1870 | -
3OAS121: 3-oxoacyl-[acyl-carrier-protein] synthase (n-C12:1) | cis-dec-3-enoyl-[acyl-carrier protein] (n-C10:1) + H+ + Malonyl-[acyl-carrier protein] -> 3-oxo-cis-dodec-5-enoyl-[acyl-carrier protein] + acyl carrier protein + CO2 | cytosol | 2.3.1.41 | - | -
3OAS141: 3-oxoacyl-[acyl-carrier-protein] synthase (n-C14:1) | cis-dodec-5-enoyl-[acyl-carrier protein] (n-C12:1) + H+ + Malonyl-[acyl-carrier protein] -> 3-oxo-cis-myristol-7-eoyl-[acyl-carrier protein] + acyl carrier protein + CO2 | cytosol | 2.3.1.41 | - | -
3OAS161: 3-oxoacyl-[acyl-carrier-protein] synthase (n-C16:1) | H+ + Malonyl-[acyl-carrier protein] + cis-tetradec-7-enoyl-[acyl-carrier protein] (n-C14:1) -> 3-oxo-cis-palm-9-eoyl-[acyl-carrier protein] + acyl carrier protein + CO2 | cytosol | 2.3.1.41 | - | -
3OAS181: 3-oxoacyl-[acyl-carrier-protein] synthase (n-C18:1) | H+ + cis-hexadec-9-enoyl-[acyl-carrier protein] (n-C16:1) + Malonyl-[acyl-carrier protein] -> 3-oxo-cis-vacc-11-enoyl-[acyl-carrier protein] + acyl carrier protein + CO2 | cytosol | 2.3.1.41 | - | -
3OAS3M4: 3-methylbutanoyl-ACPmalonyl-[acyl-carrier-protein] C-acyltransferase (decarboxylating) | 3-methylbutanoyl-ACP,isovaleryl-ACP + H+ + Malonyl-[acyl-carrier protein] -> 5-methyl-3-oxo-hexanoyl-ACP + acyl carrier protein + CO2 | cytosol | 2.3.1.41 | - | -
3OAR5M6: 5-methyl-3-oxo-hexanoyl-ACPNADP+ oxidoreductase | 5-methyl-3-oxo-hexanoyl-ACP + H+ + NADPH <-> 5-methyl-3-hydroxy-hexanoyl-ACP + NADP+ | cytosol | 1.1.1.100 | g.239945.CDS.1870 | -
3HAD5M6: 5-methyl-3-hydroxy-hexanoyl-ACP hydro-lyase | 5-methyl-3-hydroxy-hexanoyl-ACP -> 5-methyl-trans-hex-2-enoyl-ACP + H2O | cytosol | 4.2.1.59 | - | -
EAR5M6: 5mthex2eACP[c][e]:nad[c]P+ oxidoreductase (A-specific) | 5-methyl-trans-hex-2-enoyl-ACP + H+ + NADPH -> 5-methyl-hexanoyl-ACP + NADP+ | cytosol | 1.3.1.10 | - | -
3OAS5M6: 5-methyl-hexanoyl-ACPmalonyl-[acyl-carrier-protein] C-acyltransferase (decarboxylating) | 5-methyl-hexanoyl-ACP + H+ + Malonyl-[acyl-carrier protein] -> 7-methyl-3-oxo-octanoyl-ACP + acyl carrier protein + CO2 | cytosol | 2.3.1.41 | - | -
3OAR7M8: 7-methyl-3-oxo-octanoyl-ACPNADP+ oxidoreductase | 7-methyl-3-oxo-octanoyl-ACP + H+ + NADPH <-> 7-methyl-3-hydroxy-octanoyl-ACP + NADP+ | cytosol | 1.1.1.100 | g.239945.CDS.1870 | -
3HAD7M8: 7-methyl-3-hydroxy-octanoyl-ACP hydro-lyase | 7-methyl-3-hydroxy-octanoyl-ACP -> 7-methyl-trans-oct-2-enoyl-ACP + H2O | cytosol | 4.2.1.59 | - | -
EAR7M8: 7mtoct2eACP[c][e]:nad[c]P+ oxidoreductase (A-specific) | 7-methyl-trans-oct-2-enoyl-ACP + H+ + NADPH -> 7-methyl-octanoyl-ACP + NADP+ | cytosol | 1.3.1.10 | - | -
3OAS7M8: 7-methyl-octanoyl-ACPmalonyl-[acyl-carrier-protein] C-acyltransferase (decarboxylating) | 7-methyl-octanoyl-ACP + H+ + Malonyl-[acyl-carrier protein] -> 9-methyl-3-oxo-decanoyl-ACP + acyl carrier protein + CO2 | cytosol | 2.3.1.41 | - | -
3OAR9M10: 9-methyl-3-oxo-decanoyl-ACPNADP+ oxidoreductase | 9-methyl-3-oxo-decanoyl-ACP + H+ + NADPH <-> 9-methyl-3-hydroxy-decanoyl-ACP + NADP+ | cytosol | 1.1.1.100 | g.239945.CDS.1870 | -
3HAD9M10: 9-methyl-3-hydroxy-decanoyl-ACP hydro-lyase | 9-methyl-3-hydroxy-decanoyl-ACP -> 9-methyl-trans-dec-2-enoyl-ACP + H2O | cytosol | 4.2.1.59 | - | -
EAR9M10x: 9-methyl-trans-dec-2-enoyl-ACPNAD+ oxidoreductase (A-specific) | 9-methyl-trans-dec-2-enoyl-ACP + H+ + NADH -> 9-methyl-decanoyl-ACP + NAD+ | cytosol | 1.3.1.9 | - | -
3OAS9M10: 9-methyl-decanoyl-ACPmalonyl-[acyl-carrier-protein] C-acyltransferase (decarboxylating) | 9-methyl-decanoyl-ACP + H+ + Malonyl-[acyl-carrier protein] -> 11-methyl-3-oxo-dodecanoyl-ACP + acyl carrier protein + CO2 | cytosol | 2.3.1.41 | - | -
3OAR11M12: 11-methyl-3-oxo-dodecanoyl-ACPNADP+ oxidoreductase | 11-methyl-3-oxo-dodecanoyl-ACP + H+ + NADPH <-> 11-methyl-3-hydroxy-dodecanoyl-ACP + NADP+ | cytosol | 1.1.1.100 | g.239945.CDS.1870 | -
3HAD11M12: 11-methyl-3-hydroxy-dodecanoyl-ACP hydro-lyase | 11-methyl-3-hydroxy-dodecanoyl-ACP -> 11-methyl-trans-dodec-2-enoyl-ACP + H2O | cytosol | 4.2.1.59 | - | -
EAR11M12x: 11-methyl-trans-dodec-2-enoyl-ACPNAD+ oxidoreductase (A-specific) | 11-methyl-trans-dodec-2-enoyl-ACP + H+ + NADH -> 11-methyl-dodecanoyl-ACP + NAD+ | cytosol | 1.3.1.9 | - | -
3OAS11M12: 11-methyl-dodecanoyl-ACPmalonyl-[acyl-carrier-protein] C-acyltransferase (decarboxylating) | 11-methyl-dodecanoyl-ACP + H+ + Malonyl-[acyl-carrier protein] -> 13-methyl-3-oxo-tetra-decanoyl-ACP + acyl carrier protein + CO2 | cytosol | 2.3.1.41 | - | -
3OAR13M14: 13-methyl-3-oxo-tetra-decanoyl-ACPNADP+ oxidoreductase | 13-methyl-3-oxo-tetra-decanoyl-ACP + H+ + NADPH <-> 13-methyl-3-hydroxy-tetra-decanoyl-ACP + NADP+ | cytosol | 1.1.1.100 | g.239945.CDS.1870 | -
3HAD13M14: 13-methyl-3-hydroxy-tetra-decanoyl-ACP hydro-lyase | 13-methyl-3-hydroxy-tetra-decanoyl-ACP -> 13-methyl-trans-tetra-dec-2-enoyl-ACP + H2O | cytosol | 4.2.1.59 | - | -
EAR13M14x: 13-methyl-trans-tetra-dec-2-enoyl-ACPNAD+ oxidoreductase (A-specific) | 13-methyl-trans-tetra-dec-2-enoyl-ACP + H+ + NADH -> 13-methyl-tetra-decanoyl-ACP + NAD+ | cytosol | 1.3.1.9 | - | -
3OAS13M14: 13-methyl-tetra-decanoyl-ACPmalonyl-[acyl-carrier-protein] C-acyltransferase (decarboxylating) | 13-methyl-tetra-decanoyl-ACP + H+ + Malonyl-[acyl-carrier protein] -> 15-methyl-3-oxo-hexa-decanoyl-ACP + acyl carrier protein + CO2 | cytosol | 2.3.1.41 | - | -
3OAR15M16: 15-methyl-3-oxo-hexa-decanoyl-ACPNADP+ oxidoreductase | 15-methyl-3-oxo-hexa-decanoyl-ACP + H+ + NADPH <-> 15-methyl-3-hydroxy-hexa-decanoyl-ACP + NADP+ | cytosol | 1.1.1.100 | g.239945.CDS.1870 | -
3HAD15M16: 15-methyl-3-hydroxy-hexa-decanoyl-ACP hydro-lyase | 15-methyl-3-hydroxy-hexa-decanoyl-ACP -> 15-methyl-trans-hexa-dec-2-enoyl-ACP + H2O | cytosol | 4.2.1.59 | - | -
EAR15M16: 15mtpalm2eACP[c][e]:nad[c]P+ oxidoreductase (A-specific) | 15-methyl-trans-hexa-dec-2-enoyl-ACP + H+ + NADPH -> 15-methyl-hexa-decanoyl-ACP + NADP+ | cytosol | 1.3.1.10 | - | -
3OAS4M3O6: 4-methyl-3-oxo-hexanoyl-ACPmalonyl-[acyl-carrier-protein] C-acyltransferase (decarboxylating) | 2-methylbutanoyl-ACP,2-methylbutyryl-ACP + H+ + Malonyl-[acyl-carrier protein] -> 4-methyl-3-oxo-hexanoyl-ACP + acyl carrier protein + CO2 | cytosol | 2.3.1.41 | - | -
3OAR4M6: 4-methyl-3-oxo-hexanoyl-ACPNADP+ oxidoreductase | 4-methyl-3-oxo-hexanoyl-ACP + H+ + NADPH <-> 4-methyl-3-hydroxy-hexanoyl-ACP + NADP+ | cytosol | 1.1.1.100 | g.239945.CDS.1870 | -
3HAD4M6: 4-methyl-3-hydroxy-hexanoyl-ACP hydro-lyase | 4-methyl-3-hydroxy-hexanoyl-ACP -> 4-methyl-trans-hex-2-enoyl-ACP + H2O | cytosol | 4.2.1.59 | - | -
EAR4M6: 4mthex2eACP[c][e]:nad[c]P+ oxidoreductase (A-specific) | 4-methyl-trans-hex-2-enoyl-ACP + H+ + NADPH -> 4-methyl-hexanoyl-ACP + NADP+ | cytosol | 1.3.1.10 | - | -
3OAS4M6: 4-methyl-hexanoyl-ACPmalonyl-[acyl-carrier-protein] C-acyltransferase (decarboxylating) | 4-methyl-hexanoyl-ACP + H+ + Malonyl-[acyl-carrier protein] -> 6-methyl-3-oxo-octanoyl-ACP + acyl carrier protein + CO2 | cytosol | 2.3.1.41 | - | -
3OAR6M8: 6-methyl-3-oxo-octanoyl-ACPNADP+ oxidoreductase | 6-methyl-3-oxo-octanoyl-ACP + H+ + NADPH <-> 6-methyl-3-hydroxy-octanoyl-ACP + NADP+ | cytosol | 1.1.1.100 | g.239945.CDS.1870 | -
3HAD6M8: 6-methyl-3-hydroxy-octanoyl-ACP hydro-lyase | 6-methyl-3-hydroxy-octanoyl-ACP -> 6-methyl-trans-oct-2-enoyl-ACP + H2O | cytosol | 4.2.1.59 | - | -
EAR6M8x: 6-methyl-trans-oct-2-enoyl-ACPNAD+ oxidoreductase (A-specific) | 6-methyl-trans-oct-2-enoyl-ACP + H+ + NADH -> 6-methyl-octanoyl-ACP + NAD+ | cytosol | 1.3.1.9 | - | -
3OAS6M8: 6-methyl-octanoyl-ACPmalonyl-[acyl-carrier-protein] C-acyltransferase (decarboxylating) | 6-methyl-octanoyl-ACP + H+ + Malonyl-[acyl-carrier protein] -> 8-methyl-3-oxo-decanoyl-ACP + acyl carrier protein + CO2 | cytosol | 2.3.1.41 | - | -
3OAR8M10: 8-methyl-3-oxo-decanoyl-ACPNADP+ oxidoreductase | 8-methyl-3-oxo-decanoyl-ACP + H+ + NADPH <-> 8-methyl-3-hydroxy-decanoyl-ACP + NADP+ | cytosol | 1.1.1.100 | g.239945.CDS.1870 | -
3HAD8M10: 8-methyl-3-hydroxy-decanoyl-ACP hydro-lyase | 8-methyl-3-hydroxy-decanoyl-ACP -> 8-methyl-trans-dec-2-enoyl-ACP + H2O | cytosol | 4.2.1.59 | - | -
EAR8M10x: 8-methyl-trans-dec-2-enoyl-ACPNAD+ oxidoreductase (A-specific) | 8-methyl-trans-dec-2-enoyl-ACP + H+ + NADH -> 8-methyl-decanoyl-ACP + NAD+ | cytosol | 1.3.1.9 | - | -
3OAS8M10: 8-methyl-decanoyl-ACPmalonyl-[acyl-carrier-protein] C-acyltransferase (decarboxylating) | 8-methyl-decanoyl-ACP + H+ + Malonyl-[acyl-carrier protein] -> 10-methyl-3-oxo-dodecanoyl-ACP + acyl carrier protein + CO2 | cytosol | 2.3.1.41 | - | -
3OAR10M12: 10-methyl-3-oxo-dodecanoyl-ACPNADP+ oxidoreductase | 10-methyl-3-oxo-dodecanoyl-ACP + H+ + NADPH <-> 10-methyl-3-hydroxy-dodecanoyl-ACP + NADP+ | cytosol | 1.1.1.100 | g.239945.CDS.1870 | -
3HAD10M12: 10-methyl-3-hydroxy-dodecanoyl-ACP hydro-lyase | 10-methyl-3-hydroxy-dodecanoyl-ACP -> 10-methyl-trans-dodec-2-enoyl-ACP + H2O | cytosol | 4.2.1.59 | - | -
EAR10M12: 10mtddec2eACP[c][e]:nad[c]P+ oxidoreductase (A-specific) | 10-methyl-trans-dodec-2-enoyl-ACP + H+ + NADPH -> 10-methyl-dodecanoyl-ACP + NADP+ | cytosol | 1.3.1.10 | - | -
3OAS10M12: 10-methyl-dodecanoyl-ACPmalonyl-[acyl-carrier-protein] C-acyltransferase (decarboxylating) | 10-methyl-dodecanoyl-ACP + H+ + Malonyl-[acyl-carrier protein] -> 12-methyl-3-oxo-tetra-decanoyl-ACP + acyl carrier protein + CO2 | cytosol | 2.3.1.41 | - | -
3OAR12M14: 12-methyl-3-oxo-tetra-decanoyl-ACPNADP+ oxidoreductase | 12-methyl-3-oxo-tetra-decanoyl-ACP + H+ + NADPH <-> 12-methyl-3-hydroxy-tetra-decanoyl-ACP + NADP+ | cytosol | 1.1.1.100 | g.239945.CDS.1870 | -
3HAD12M14: 12-methyl-3-hydroxy-tetra-decanoyl-ACP hydro-lyase | 12-methyl-3-hydroxy-tetra-decanoyl-ACP -> 12-methyl-trans-tetra-dec-2-enoyl-ACP + H2O | cytosol | 4.2.1.59 | - | -
EAR12M14x: 12-methyl-trans-tetra-dec-2-enoyl-ACPNAD+ oxidoreductase (A-specific) | 12-methyl-trans-tetra-dec-2-enoyl-ACP + H+ + NADH -> 12-methyl-tetra-decanoyl-ACP + NAD+ | cytosol | 1.3.1.9 | - | -
3OAS12M14: 12-methyl-tetra-decanoyl-ACPmalonyl-[acyl-carrier-protein] C-acyltransferase (decarboxylating) | 12-methyl-tetra-decanoyl-ACP + H+ + Malonyl-[acyl-carrier protein] -> 14-methyl-3-oxo-hexa-decanoyl-ACP + acyl carrier protein + CO2 | cytosol | 2.3.1.41 | - | -
3OAR14M16: 14-methyl-3-oxo-hexa-decanoyl-ACPNADP+ oxidoreductase | 14-methyl-3-oxo-hexa-decanoyl-ACP + H+ + NADPH <-> 14-methyl-3-hydroxy-hexa-decanoyl-ACP + NADP+ | cytosol | 1.1.1.100 | g.239945.CDS.1870 | -
3HAD14M16: 14-methyl-3-hydroxy-hexa-decanoyl-ACP hydro-lyase | 14-methyl-3-hydroxy-hexa-decanoyl-ACP -> 14-methyl-trans-hexa-dec-2-enoyl-ACP + H2O | cytosol | 4.2.1.59 | - | -
EAR14M16: 14mtpalm2eACP[c][e]:nad[c]P+ oxidoreductase (A-specific) | 14-methyl-trans-hexa-dec-2-enoyl-ACP + H+ + NADPH -> 14-methyl-hexa-decanoyl-ACP + NADP+ | cytosol | 1.3.1.10 | - | -
FACOAL140: fatty-acid--CoA ligase (tetradecanoate) | ATP + CoA + tetradecanoate (n-C14:0) <-> AMP + Diphosphate + Tetradecanoyl-CoA (n-C14:0CoA) | cytosol | - | g.239945.CDS.1106 or g.239945.CDS.1868 or g.239945.CDS.1656 or g.239945.CDS.1008 | -
FACOAL160i: C160 Fatty Acid Activation | ATP + CoA + Hexadecanoate (n-C16:0) -> AMP + Palmitoyl-CoA (n-C16:0CoA) + Diphosphate | cytosol | 6.2.1.3 | g.239945.CDS.1656 or g.239945.CDS.1008 or g.239945.CDS.1868 or g.239945.CDS.1106 | -
FACOAL161: Fatty-Acid- Coenzyme A Ligase (Hexadecenoate) | ATP + CoA + Hexadecenoate (n-C16:1) <-> AMP + Hexadecenoyl-CoA (n-C16:1CoA) + Diphosphate | cytosol | - | g.239945.CDS.1008 or g.239945.CDS.1656 or g.239945.CDS.1868 or g.239945.CDS.1106 | -
FACOAL180i: C180 Fatty Acid Activation | ATP + CoA + octadecanoate (n-C18:0) -> AMP + Diphosphate + Stearoyl-CoA (n-C18:0CoA) | cytosol | 6.2.1.3 | g.239945.CDS.1008 or g.239945.CDS.1656 or g.239945.CDS.1868 or g.239945.CDS.1106 | -
FACOAL181i: C181 Fatty Acid Activation | ATP + CoA + octadecenoate (n-C18:1) -> AMP + Octadecenoyl-CoA (n-C18:1CoA) + Diphosphate | cytosol | 6.2.1.3 | g.239945.CDS.1106 or g.239945.CDS.1868 or g.239945.CDS.1656 or g.239945.CDS.1008 | -
FACOALAI15: fatty-acid--CoA ligase (ANTEISO15) | ATP + CoA + Fatty acid (Anteiso-C15:0) <-> fa4coa,Anteiso-C15:0 CoA Anteisopentadecanoyl-CoA + AMP + Diphosphate | cytosol | 6.2.1.3 | g.239945.CDS.1008 or g.239945.CDS.1656 or g.239945.CDS.1106 or g.239945.CDS.1868 | -
FACOALAI17: fatty-acid--CoA ligase (ANTEISO17) | ATP + CoA + Fatty acid (Anteiso-C17:0) <-> fa12coa,Anteiso-C17:0 CoA Anteisoheptadecanoyl-CoA + AMP + Diphosphate | cytosol | 6.2.1.3 | g.239945.CDS.1106 or g.239945.CDS.1868 or g.239945.CDS.1008 or g.239945.CDS.1656 | -
FACOALI14: fatty-acid--CoA ligase (ISO14) | ATP + CoA + Fatty acid (Iso-C14:0) <-> AMP + fa1coa,Iso-C14:0 CoA Isotetradecanoyl-CoA + Diphosphate | cytosol | 6.2.1.3 | g.239945.CDS.1008 or g.239945.CDS.1656 or g.239945.CDS.1106 or g.239945.CDS.1868 | -
FACOALI15: fatty-acid--CoA ligase (ISO15) | ATP + CoA + Fatty acid (Iso-C15:0) <-> AMP + fa3coa,Iso-C15:0 CoA Isopentadecanoyl-CoA + Diphosphate | cytosol | 6.2.1.3 | g.239945.CDS.1868 or g.239945.CDS.1106 or g.239945.CDS.1008 or g.239945.CDS.1656 | -
FACOALI16: fatty-acid--CoA ligase (ISO16) | ATP + CoA + Fatty acid (iso-C16:0) <-> AMP + fa6coa,Iso-C16:0 CoA Isohexadecanoyl-CoA + Diphosphate | cytosol | 6.2.1.3 | g.239945.CDS.1868 or g.239945.CDS.1106 or g.239945.CDS.1008 or g.239945.CDS.1656 | -
FACOALI17: fatty-acid--CoA ligase (ISO17) | ATP + CoA + Fatty acid (Iso-C17:0) <-> AMP + fa11coa, Iso-C17:0 CoA Isoheptadecanoyl-CoA + Diphosphate | cytosol | 6.2.1.3 | g.239945.CDS.1106 or g.239945.CDS.1868 or g.239945.CDS.1656 or g.239945.CDS.1008 | -
KAS14: beta-ketoacyl-ACP synthase | Acetyl-ACP + H+ + Malonyl-[acyl-carrier protein] -> acyl carrier protein + Acetoacetyl-ACP + CO2 | cytosol | 2.3.1.41 | - | -
3OAR40: 3-oxoacyl-[acyl-carrier-protein] reductase (n-C4:0) | Acetoacetyl-ACP + H+ + NADPH <-> (3R)-3-Hydroxyacyl-[acyl-carrier protein] + NADP+ | cytosol | 1.1.1.100 | g.239945.CDS.1870 | -
3HAD40: 3-hydroxyacyl-[acyl-carrier-protein] dehydratase (n-C4:0) | (3R)-3-Hydroxyacyl-[acyl-carrier protein] -> But-2-enoyl-[acyl-carrier protein] + H2O | cytosol | 4.2.1.59 | - | -
EAR40x: enoyl-[acyl-carrier-protein] reductase (NADH) (n-C4:0) | But-2-enoyl-[acyl-carrier protein] + H+ + NADH -> Butyryl-ACP (n-C4:0ACP) + NAD+ | cytosol | 1.3.1.9 | - | -
3OAS60: 3-oxoacyl-[acyl-carrier-protein] synthase (n-C6:0) | Butyryl-ACP (n-C4:0ACP) + H+ + Malonyl-[acyl-carrier protein] -> 3-Oxohexanoyl-[acyl-carrier protein] + acyl carrier protein + CO2 | cytosol | 2.3.1.41 | - | -
3OAR60: 3-oxoacyl-[acyl-carrier-protein] reductase (n-C6:0) | 3-Oxohexanoyl-[acyl-carrier protein] + H+ + NADPH <-> (R)-3-Hydroxyhexanoyl-[acyl-carrier protein] + NADP+ | cytosol | 1.1.1.100 | g.239945.CDS.1870 | -
3HAD60: 3-hydroxyacyl-[acyl-carrier-protein] dehydratase (n-C6:0) | (R)-3-Hydroxyhexanoyl-[acyl-carrier protein] -> H2O + trans-Hex-2-enoyl-[acyl-carrier protein] | cytosol | 4.2.1.59 | - | -
EAR60x: enoyl-[acyl-carrier-protein] reductase (NADH) (n-C6:0) | H+ + NADH + trans-Hex-2-enoyl-[acyl-carrier protein] -> Hexanoyl-ACP (n-C6:0ACP) + NAD+ | cytosol | 1.3.1.9 | - | -
3OAS80: 3-oxoacyl-[acyl-carrier-protein] synthase (n-C8:0) | H+ + Hexanoyl-ACP (n-C6:0ACP) + Malonyl-[acyl-carrier protein] -> 3-Oxooctanoyl-[acyl-carrier protein] + acyl carrier protein + CO2 | cytosol | 2.3.1.41 | - | -
3OAR80: 3-oxoacyl-[acyl-carrier-protein] reductase (n-C8:0) | 3-Oxooctanoyl-[acyl-carrier protein] + H+ + NADPH <-> (R)-3-Hydroxyoctanoyl-[acyl-carrier protein] + NADP+ | cytosol | 1.1.1.100 | g.239945.CDS.1870 | -
3HAD80: 3-hydroxyacyl-[acyl-carrier-protein] dehydratase (n-C8:0) | (R)-3-Hydroxyoctanoyl-[acyl-carrier protein] -> H2O + trans-Oct-2-enoyl-[acyl-carrier protein] | cytosol | 4.2.1.59 | - | -
EAR80x: enoyl-[acyl-carrier-protein] reductase (NADH) (n-C8:0) | H+ + NADH + trans-Oct-2-enoyl-[acyl-carrier protein] -> NAD+ + Octanoyl-ACP (n-C8:0ACP) | cytosol | 1.3.1.9 | - | -
3OAS100: 3-oxoacyl-[acyl-carrier-protein] synthase (n-C10:0) | H+ + Malonyl-[acyl-carrier protein] + Octanoyl-ACP (n-C8:0ACP) -> 3-Oxodecanoyl-[acyl-carrier protein] + acyl carrier protein + CO2 | cytosol | 2.3.1.41 | - | -
3OAR100: 3-oxoacyl-[acyl-carrier-protein] reductase (n-C10:0) | 3-Oxodecanoyl-[acyl-carrier protein] + H+ + NADPH <-> (R)-3-Hydroxydecanoyl-[acyl-carrier protein] + NADP+ | cytosol | 1.1.1.100 | g.239945.CDS.1870 | -
3HAD100: 3-hydroxyacyl-[acyl-carrier-protein] dehydratase (n-C10:0) | (R)-3-Hydroxydecanoyl-[acyl-carrier protein] -> H2O + trans-Dec-2-enoyl-[acyl-carrier protein] | cytosol | 4.2.1.59 | - | -
EAR100x: enoyl-[acyl-carrier-protein] reductase (NADH) (n-C10:0) | H+ + NADH + trans-Dec-2-enoyl-[acyl-carrier protein] -> Decanoyl-ACP (n-C10:0ACP) + NAD+ | cytosol | 1.3.1.9 | - | -
3OAS120: 3-oxoacyl-[acyl-carrier-protein] synthase (n-C12:0) | Decanoyl-ACP (n-C10:0ACP) + H+ + Malonyl-[acyl-carrier protein] -> 3-Oxododecanoyl-[acyl-carrier protein] + acyl carrier protein + CO2 | cytosol | 2.3.1.41 | - | -
3OAR120: 3-oxoacyl-[acyl-carrier-protein] reductase (n-C12:0) | 3-Oxododecanoyl-[acyl-carrier protein] + H+ + NADPH <-> (R)-3-Hydroxydodecanoyl-[acyl-carrier protein] + NADP+ | cytosol | 1.1.1.100 | g.239945.CDS.1870 | -
3HAD120: 3-hydroxyacyl-[acyl-carrier-protein] dehydratase (n-C12:0) | (R)-3-Hydroxydodecanoyl-[acyl-carrier protein] -> H2O + trans-Dodec-2-enoyl-[acyl-carrier protein] | cytosol | 4.2.1.59 | - | -
EAR120x: enoyl-[acyl-carrier-protein] reductase (NADH) (n-C12:0) | H+ + NADH + trans-Dodec-2-enoyl-[acyl-carrier protein] -> Dodecanoyl-ACP (n-C12:0ACP) + NAD+ | cytosol | 1.3.1.9 | - | -
3OAS140: 3-oxoacyl-[acyl-carrier-protein] synthase (n-C14:0) | Dodecanoyl-ACP (n-C12:0ACP) + H+ + Malonyl-[acyl-carrier protein] -> 3-Oxotetradecanoyl-[acyl-carrier protein] + acyl carrier protein + CO2 | cytosol | 2.3.1.41 | - | -
3OAR140: 3-oxoacyl-[acyl-carrier-protein] reductase (n-C14:0) | 3-Oxotetradecanoyl-[acyl-carrier protein] + H+ + NADPH <-> (R)-3-Hydroxytetradecanoyl-[acyl-carrier protein] + NADP+ | cytosol | 1.1.1.100 | g.239945.CDS.1870 | -
3HAD140: 3-hydroxyacyl-[acyl-carrier-protein] dehydratase (n-C14:0) | (R)-3-Hydroxytetradecanoyl-[acyl-carrier protein] -> H2O + trans-Tetradec-2-enoyl-[acyl-carrier protein] | cytosol | 4.2.1.59 | - | -
EAR140x: enoyl-[acyl-carrier-protein] reductase (NADH) (n-C14:0) | H+ + NADH + trans-Tetradec-2-enoyl-[acyl-carrier protein] -> Myristoyl-ACP (n-C14:0ACP) + NAD+ | cytosol | 1.3.1.9 | - | -
3OAS160: 3-oxoacyl-[acyl-carrier-protein] synthase (n-C16:0) | H+ + Malonyl-[acyl-carrier protein] + Myristoyl-ACP (n-C14:0ACP) -> 3-Oxohexadecanoyl-[acyl-carrier protein] + acyl carrier protein + CO2 | cytosol | 2.3.1.41 | - | -
3OAR160: 3-oxoacyl-[acyl-carrier-protein] reductase (n-C16:0) | 3-Oxohexadecanoyl-[acyl-carrier protein] + H+ + NADPH <-> R-3-hydroxypalmitoyl-[acyl-carrier protein] + NADP+ | cytosol | 1.1.1.100 | g.239945.CDS.1870 | -
3HAD160: 3-hydroxyacyl-[acyl-carrier-protein] dehydratase (n-C16:0) | R-3-hydroxypalmitoyl-[acyl-carrier protein] -> H2O + trans-Hexadec-2-enoyl-[acyl-carrier protein] | cytosol | 4.2.1.59 | - | -
EAR160x: enoyl-[acyl-carrier-protein] reductase (NADH) (n-C16:0) | H+ + NADH + trans-Hexadec-2-enoyl-[acyl-carrier protein] -> NAD+ + Palmitoyl-ACP (n-C16:0ACP) | cytosol | 1.3.1.9 | - | -
3OAS180: 3-oxoacyl-[acyl-carrier-protein] synthase (n-C18:0) | H+ + Malonyl-[acyl-carrier protein] + Palmitoyl-ACP (n-C16:0ACP) -> 3-Oxooctadecanoyl-[acyl-carrier protein] + acyl carrier protein + CO2 | cytosol | 2.3.1.41 | - | -
3OAR180: 3-oxoacyl-[acyl-carrier-protein] reductase (n-C18:0) | 3-Oxooctadecanoyl-[acyl-carrier protein] + H+ + NADPH <-> (R)-3-Hydroxyoctadecanoyl-[acyl-carrier protein] + NADP+ | cytosol | 1.1.1.100 | g.239945.CDS.1870 | -
3HAD180: 3-hydroxyacyl-[acyl-carrier-protein] dehydratase (n-C18:0) | (R)-3-Hydroxyoctadecanoyl-[acyl-carrier protein] -> H2O + trans-octadec-2-enoyl-[acyl-carrier protein] | cytosol | 4.2.1.59 | - | -
EAR180x: enoyl-[acyl-carrier-protein] reductase (NADH) (n-C18:0) | H+ + NADH + trans-octadec-2-enoyl-[acyl-carrier protein] -> NAD+ + Octadecanoyl-ACP (n-C18:0ACP) | cytosol | 1.3.1.9 | - | -